LPS lipid A biosynthesis in Streptococcus phocae

Class: Bacterial outer membrane biogenesis. Proteins placed by automatic annotation (unreviewed entries).

Member: UDP-N-acetylglucosamine diphosphorylase (EC 2.7.7.23); glucosamine-1-phosphate N-acetyltransferase (EC 2.3.1.157). Genes: glmU (AKK44_05585, A0A0P6S4Y5)
  N-acetyl-alpha-D-glucosamine 1-phosphate + UTP + H(+) = UDP-N-acetyl-alpha-D-glucosamine + diphosphate [RHEA:13509]
  alpha-D-glucosamine 1-phosphate + acetyl-CoA = N-acetyl-alpha-D-glucosamine 1-phosphate + CoA + H(+) [RHEA:13725]
